Brast01G169100 targets
Brachypodium stacei, PlantRegMap

Method: promoter scan with the factor's binding motif, no further support

Genes with the motif in their promoter (686):
Brast05G044100, Brast09G142800, Brast08G224600, Brast07G024200, Brast05G294200, Brast02G356000, Brast06G221200, Brast09G210200, Brast01G050800, Brast01G021200, Brast05G279500, Brast02G149700, Brast02G311000, Brast09G270200, Brast01G253900, Brast06G160500, BrastK000600, Brast04G152100, Brast06G011800, Brast03G072200, Brast04G100400, Brast05G106500, Brast06G055400, Brast04G000200, Brast08G226600,
Brast07G241100, Brast01G364900, Brast07G151200, Brast07G222900, Brast10G183100, Brast05G147200, Brast01G155200, Brast09G047000, Brast07G219000, Brast03G192600, Brast08G159600, Brast06G179100, Brast07G237600, Brast05G081000, Brast03G006800, Brast10G007300, Brast06G033100, Brast02G009600, Brast01G214700, Brast05G182700, Brast06G150100, Brast07G219700, Brast04G179500, Brast02G311200, Brast08G002200,
Brast03G021800, Brast03G245300, Brast03G191300, Brast08G167700, Brast08G100100, Brast07G062400, Brast08G037800, Brast02G208800, Brast08G235800, Brast06G041200, Brast07G162100, Brast06G219500, Brast04G178700, Brast05G261300, Brast04G000400, Brast09G044500, Brast07G146600, Brast10G008200, Brast02G092500, Brast01G176900, Brast04G079100, Brast08G237400, Brast03G006500, Brast04G137800, Brast10G163500,
Brast06G031200, Brast01G053400, Brast03G011900, Brast02G180800, Brast08G101900, Brast03G165900, Brast01G221900, Brast08G153400, Brast05G144600, Brast10G162600, Brast07G190000, Brast06G167200, Brast02G360900, Brast01G218000, Brast01G352100, Brast01G382000, Brast02G053900, Brast04G150400, Brast08G012300, Brast01G293500, Brast02G298900, Brast01G138000, Brast03G233700, Brast07G166700, Brast09G211000,
Brast04G204700, Brast08G194400, Brast07G066900, Brast04G018700, Brast07G170000, Brast04G165000, Brast02G134500, Brast03G207800, Brast08G028100, Brast01G138600, Brast06G201100, Brast01G231000, Brast07G001000, Brast10G084500, Brast01G035600, Brast05G277700, Brast01G265000, Brast07G210800, Brast01G376900, Brast07G213200, Brast07G105600, Brast04G025400, Brast06G243100, Brast02G069300, Brast06G024800,
Brast10G066400, Brast09G252700, Brast06G236800, Brast03G046500, Brast07G093200, Brast06G170900, Brast02G395400, Brast01G407100, Brast05G016000, Brast10G065500, Brast03G116400, Brast04G134000, Brast01G026900, Brast05G034100, Brast08G024700, Brast10G151500, Brast10G047500, Brast05G024100, Brast03G019900, Brast02G008200, Brast08G203200, Brast05G215200, Brast10G031300, Brast06G016700, Brast06G014600,
Brast10G156000, Brast06G031300, Brast09G193800, Brast02G312400, Brast03G137600, Brast06G189000, Brast05G301600, Brast06G166100, Brast05G185600, Brast01G360400, Brast04G332800, Brast05G079300, Brast06G218900, Brast09G136200, Brast01G289700, Brast09G131300, Brast04G289000, Brast02G199800, Brast07G001400, Brast10G105700, Brast10G060100, Brast06G065100, Brast08G049600, Brast08G000900, Brast02G265300,
Brast06G192700, Brast06G127300, Brast03G114500, Brast01G323600, Brast09G143400, Brast04G324300, Brast07G210600, Brast05G302100, Brast03G137300, Brast08G201100, Brast04G051800, Brast09G144700, Brast05G115300, Brast01G131200, Brast03G152300, Brast07G155600, Brast05G271600, Brast03G052300, Brast04G108500, Brast06G021100, Brast03G053700, Brast04G143800, Brast03G235000, Brast03G047800, Brast04G333800,
Brast01G282900, Brast04G161800, Brast04G325300, Brast10G117900, Brast01G209900, Brast05G258000, Brast10G160800, Brast03G253300, Brast04G167800, Brast10G174900, Brast06G177700, Brast02G006300, Brast03G118800, Brast06G181500, Brast04G229300, Brast10G114600, Brast01G120500, Brast01G108800, Brast03G040900, Brast01G386800, Brast09G266400, Brast02G357000, Brast09G069000, Brast07G038500, Brast04G025200,
Brast03G009500, Brast03G133100, Brast08G205600, Brast05G260400, Brast09G210900, Brast06G015600, Brast05G230900, Brast02G255100, Brast08G222200, Brast10G016600, Brast07G080100, Brast08G082200, Brast10G025600, Brast04G336900, Brast10G109600, Brast03G103900, Brast06G100000, Brast06G171000, Brast08G024400, Brast01G251700, Brast05G006200, Brast03G261200, Brast02G000700, Brast05G058700, Brast03G073100,
Brast08G017900, Brast04G100500, Brast01G260700, Brast04G304300, Brast07G034100, Brast05G066400, Brast08G051100, Brast09G041800, Brast01G288200, Brast06G165000, Brast01G295100, Brast04G209100, Brast06G203000, Brast03G110400, Brast07G045100, Brast01G193400, Brast06G098800, Brast08G198700, Brast04G329100, Brast02G153400, Brast08G221200, Brast04G152000, Brast04G248800, Brast04G314800, Brast10G138300,
Brast03G134700, Brast10G184700, Brast08G179100, Brast03G039900, Brast02G024200, Brast04G285000, Brast03G021900, Brast02G259100, Brast06G118700, Brast06G137300, Brast07G142600, Brast04G124000, Brast09G030400, Brast09G219700, Brast07G074500, Brast07G003500, Brast07G048800, Brast10G111600, Brast04G293300, Brast04G230400, Brast03G071200, Brast02G394700, Brast02G256900, Brast03G111300, Brast02G345100,
Brast10G173300, Brast02G257900, Brast10G174800, Brast05G240800, Brast02G235000, Brast05G105600, Brast03G122200, Brast10G071700, Brast05G290300, Brast10G104800, Brast04G084600, Brast02G253800, Brast03G005600, Brast08G244200, Brast01G287800, Brast08G002800, Brast06G108600, Brast09G056100, Brast07G048900, Brast08G197700, Brast06G077700, Brast04G278700, Brast03G210000, Brast01G308000, Brast03G140200,
Brast03G299100, Brast09G259900, Brast03G169200, Brast07G088200, Brast01G222500, Brast02G235200, Brast02G090800, Brast07G057500, Brast10G010300, Brast01G141000, Brast09G221300, Brast10G069900, Brast03G038800, Brast07G038700, Brast08G149200, Brast06G235200, Brast09G244800, Brast02G253700, Brast08G249600, Brast01G413900, Brast09G025200, Brast02G354900, Brast02G322600, Brast05G243100, Brast02G181800,
Brast03G192500, Brast05G175500, Brast03G265900, Brast10G103100, Brast05G011400, Brast05G299500, Brast04G060100, Brast07G218900, Brast08G079800, Brast01G293000, Brast06G130000, Brast10G017000, Brast05G131800, Brast01G305600, Brast08G147300, Brast01G265800, Brast02G212400, Brast01G128100, Brast01G386500, Brast09G172700, Brast06G080300, Brast09G202100, Brast05G002500, Brast07G237500, Brast04G078200,
Brast09G069100, Brast03G190600, Brast08G002900, Brast04G143900, Brast03G228900, Brast03G115100, Brast10G115200, Brast04G017300, Brast04G088000, Brast09G190300, Brast04G136100, Brast06G217800, Brast07G014400, Brast10G181200, Brast10G144200, Brast04G248500, Brast03G031900, Brast04G039700, Brast05G115000, Brast09G063100, Brast09G013600, Brast02G192500, Brast08G062600, Brast06G196600, Brast09G230000,
Brast07G009000, Brast02G281200, Brast09G047600, Brast09G159700, Brast03G019400, Brast04G163400, Brast10G020100, Brast04G286000, Brast02G394600, Brast02G049800, Brast03G263300, Brast03G115600, Brast05G083700, Brast04G308600, Brast04G312800, Brast09G044800, Brast08G096000, Brast03G045300, Brast01G248800, Brast08G028000, Brast07G017400, Brast09G263400, Brast06G167000, Brast03G056700, Brast02G038400,
Brast05G132400, Brast02G014600, Brast09G120800, Brast04G303100, Brast03G274200, Brast08G211800, Brast01G331400, Brast04G153000, Brast08G062800, Brast02G092900, Brast04G025300, Brast09G024700, Brast03G202000, Brast01G022900, Brast08G111700, Brast06G062800, Brast02G235900, Brast04G027900, Brast08G000500, Brast10G132700, Brast06G135700, Brast07G005800, Brast05G054800, Brast03G131700, Brast01G016500,
Brast03G221300, Brast06G162400, Brast10G089200, Brast09G021200, Brast04G097400, Brast02G060200, Brast03G258200, Brast07G000900, Brast08G154100, Brast08G051000, Brast07G016400, Brast01G062300, Brast02G122300, Brast10G123200, Brast10G041100, Brast02G114000, Brast02G336800, Brast09G034000, Brast08G002100, Brast10G041700, Brast07G062500, Brast01G106000, Brast08G007600, Brast02G250000, Brast07G016700,
Brast05G021900, Brast05G271900, Brast05G275700, Brast09G002400, Brast06G216200, Brast02G021500, Brast04G343100, Brast03G065600, Brast05G019100, Brast04G102700, Brast03G200800, Brast02G196800, Brast09G226900, Brast01G027000, Brast06G233600, Brast01G039200, Brast04G323100, Brast04G152300, Brast01G407200, Brast07G161600, Brast04G167900, Brast02G116500, Brast05G238200, Brast04G071700, Brast04G190900,
Brast02G281800, Brast06G185600, Brast01G216800, Brast08G192500, Brast04G052000, Brast01G377700, Brast06G244300, Brast10G159000, Brast06G024200, Brast09G238600, Brast08G110300, Brast03G264200, Brast05G072200, Brast03G077400, Brast08G117000, Brast10G072100, Brast05G003500, Brast03G051800, Brast04G304700, Brast08G220100, Brast09G106200, Brast01G352300, Brast08G239900, Brast06G220200, Brast05G288800,
Brast02G003000, Brast02G371000, Brast09G057100, Brast06G142500, Brast05G131700, Brast05G096900, Brast07G165100, Brast01G408700, Brast08G161600, Brast07G203500, Brast05G141300, Brast07G188300, Brast08G181400, Brast01G137700, Brast02G274000, Brast08G024100, Brast01G409300, Brast07G212500, Brast09G111300, Brast03G071400, Brast05G092100, Brast01G253700, Brast09G033400, Brast08G200700, Brast09G042800,
Brast04G145900, Brast03G162500, Brast02G063200, Brast01G240200, Brast10G078300, Brast01G307500, Brast06G036600, Brast03G120300, Brast08G038200, Brast08G081300, Brast03G199000, Brast06G169500, Brast09G062700, Brast08G104400, Brast06G206400, Brast02G092400, Brast02G206100, Brast01G195000, Brast01G129600, Brast01G275200, Brast10G168200, Brast05G007900, Brast02G360800, Brast10G120700, Brast03G048400,
Brast01G246500, Brast01G093200, Brast07G119900, Brast02G388700, Brast02G388600, Brast01G216100, Brast06G077200, Brast01G246400, Brast09G065100, Brast06G036400, Brast03G238300, Brast05G205400, Brast02G143500, Brast01G308200, Brast02G383500, Brast02G370800, Brast02G038000, Brast01G369800, Brast04G000900, Brast05G287900, Brast04G106500, Brast02G079200, Brast07G179800, Brast01G380600, Brast06G180900,
Brast05G231300, Brast03G166900, Brast05G245400, Brast08G183400, Brast01G142100, Brast05G177300, Brast06G233400, Brast07G159200, Brast02G145700, Brast03G013600, Brast01G369700, Brast08G004600, Brast07G047600, Brast08G048000, Brast10G090100, Brast09G080300, Brast10G085500, Brast03G228800, Brast06G182100, Brast01G370800, Brast09G168200, Brast07G086900, Brast06G102500, Brast03G071100, Brast08G055500,
Brast03G006900, Brast01G180400, Brast04G003500, Brast02G346800, Brast01G063800, Brast03G127600, Brast01G223900, Brast08G195400, Brast06G225500, Brast09G080200, Brast09G118700, Brast02G177100, Brast10G076800, Brast03G157800, Brast05G059300, Brast07G094200, Brast07G109600, Brast06G020900, Brast01G163700, Brast07G232400, Brast06G219900, Brast05G049700, Brast03G141700, Brast01G361500, Brast06G002900,
Brast03G070400, Brast10G019100, Brast04G270700, Brast08G068000, Brast09G024100, Brast03G089500, Brast08G084400, Brast07G140900, Brast01G376800, Brast06G128300, Brast03G045200, Brast03G163900, Brast05G020800, Brast02G262400, Brast01G095400, Brast08G045700, Brast04G062800, Brast07G002700, Brast09G040200, Brast02G245600, Brast08G218700, Brast03G126100, Brast07G042400, Brast04G152200, Brast10G021500,
Brast08G175800, Brast03G292400, Brast06G021000, Brast09G104600, Brast04G301500, Brast10G005400, Brast01G378200, Brast09G038900, Brast08G083200, Brast06G207900, Brast08G140200
